L-histidine degradation into L-glutamate in Desulfofundulus thermobenzoicus

Class: Amino-acid degradation. Proteins placed by automatic annotation (unreviewed entries).

Sub-pathway: N-formimidoyl-L-glutamate from L-histidine
Step 1 of 3: histidine ammonia-lyase (EC 4.3.1.3). Genes: hutH (GFC01_08400, A0A6N7IS01)
  L-histidine = trans-urocanate + NH4(+) [RHEA:21232]
Step 2 of 3: urocanate hydratase (EC 4.2.1.49). Genes: hutU (GFC01_08345, A0A6N7IT53)
  4-imidazolone-5-propanoate = trans-urocanate + H2O [RHEA:13101]
Step 3 of 3: imidazolonepropionase (EC 3.5.2.7). Genes: hutI (GFC01_08335, A0A6N7IQD5)
  4-imidazolone-5-propanoate + H2O = N-formimidoyl-L-glutamate [RHEA:23660]

Not placed at a step:
Other members. Genes: hutU (GFC01_08385, A0A6N7IQE2), ftcD (GFC01_08340, A0A6N7IS30)
